Organism: Eucalyptus grandis
Source: MapMan bin assignment (PLAZA 5.0)

Genes assigned to this bin (3):
- LOC104421359 (serine/threonine-protein phosphatase BSL3)
- LOC104433946 (serine/threonine-protein phosphatase BSL3)
- LOC104457079 (serine/threonine-protein phosphatase BSL1)

MapMan bin: Phytohormone action > brassinosteroid > perception and signal transduction > protein phosphatase (BSU/BSL)
Identifier: 11.3.2.2
Parent bin: Phytohormone action > brassinosteroid > perception and signal transduction
